Organism: Oceanites oceanicus. Proteins placed by automatic annotation (unreviewed entries).

Member: tRNA(Phe) 7-[(3-amino-3-carboxypropyl)-4-demethylwyosine(37)-N(4)]-methyltransferase (EC 2.1.1.282). Genes: Tyw3 (OCEOCE_R13449, A0A7K8UKL8)
  4-demethyl-7-[(3S)-3-amino-3-carboxypropyl]wyosine(37) in tRNA(Phe) + S-adenosyl-L-methionine = 7-[(3S)-3-amino-3-carboxypropyl]wyosine(37) in tRNA(Phe) + S-adenosyl-L-homocysteine + H(+) [RHEA:36635]
Member: tRNA(Phe) {7-[3-amino-3-(methoxycarbonyl)propyl]wyosine(37)-N}-methoxycarbonyltransferase (EC 2.3.1.231); tRNA(Phe) [7-(3-amino-3-carboxypropyl)wyosine(37)-O]-methyltransferase (EC 2.1.1.290). Genes: Lcmt2 (OCEOCE_R05797, A0A7K8UFD6)
  7-[(3S)-(3-amino-3-methoxycarbonyl)propyl]wyosine(37) in tRNA(Phe) + S-adenosyl-L-methionine + CO2 = wybutosine(37) in tRNA(Phe) + S-adenosyl-L-homocysteine + 2 H(+) [RHEA:37119]
  7-[(3S)-3-amino-3-carboxypropyl]wyosine(37) in tRNA(Phe) + S-adenosyl-L-methionine = 7-[(3S)-(3-amino-3-methoxycarbonyl)propyl]wyosine(37) in tRNA(Phe) + S-adenosyl-L-homocysteine [RHEA:36903]

Pathway: wybutosine-tRNA(Phe) biosynthesis (trna modification) in Oceanites oceanicus.
